Glycerophospholipid metabolism in Marinobacter guineae

Class: Membrane lipid metabolism. Proteins placed by automatic annotation (unreviewed entries).

Member: glycerol-3-phosphate dehydrogenase [NAD(P)(+)] (EC 1.1.1.94); glycerol-3-phosphate dehydrogenase (NAD(+)) (EC 1.1.1.8). Genes: gpsA (CLH62_01015, A0A2G1VHG1)
  sn-glycerol 3-phosphate + NAD(+) = dihydroxyacetone phosphate + NADH + H(+) [RHEA:11092]
  sn-glycerol 3-phosphate + NADP(+) = dihydroxyacetone phosphate + NADPH + H(+) [RHEA:11096]
